Organism: Odoribacter splanchnicus DSM 20712. Proteins placed by automatic annotation (unreviewed entries).

Other members. Genes: Odosp_1414 (F9Z367)

Pathway: L-proline biosynthesis (amino-acid biosynthesis) in Odoribacter splanchnicus DSM 20712.
